Organism: Leishmania braziliensis. Proteins placed by automatic annotation (unreviewed entries).

Sub-pathway: alpha-D-mannose 1-phosphate from D-fructose 6-phosphate
Step 1 of 2: mannose-6-phosphate isomerase (EC 5.3.1.8). Genes: MPI (A7UFJ4), PMI (LBRM_32_1750, Q2V6T4), mpi (A0A5A4RHT3)
  D-mannose 6-phosphate = D-fructose 6-phosphate [RHEA:12356]
Step 2 of 2: phosphomannomutase (EC 5.4.2.8). Genes: LBRM_35_2180 (A4HP63)
  alpha-D-mannose 1-phosphate = D-mannose 6-phosphate [RHEA:11140]

Not placed at a step:
Other members. Genes: GDPMP (LBRM_23_0120, A4HCM4)

Pathway: GDP-alpha-D-mannose biosynthesis (nucleotide-sugar biosynthesis) in Leishmania braziliensis.
